Organism: Owenweeksia hongkongensis DSM 17368, genome GCF_000236705.1 (Bacteroidota); 9 of 9 orthologous groups of one pathway present.

- LpxA, Acyl-[acyl carrier protein]--UDP-N-acetylglucosamine O-acyltransferase (COG1043; EC 2.3.1.129): OWEHO_RS09060 (WP_014202174.1, 260 aa)
- LpxC, UDP-3-O-acyl-N-acetylglucosamine deacetylase (COG0774; EC 3.5.1.108): OWEHO_RS09055 (WP_014202173.1, 465 aa)
- LpxD, UDP-3-O-[3-hydroxymyristoyl] glucosamine N-acyltransferase (COG1044; EC 2.3.1.191): OWEHO_RS09050 (WP_014202172.1, 341 aa), OWEHO_RS09075 (WP_014202177.1, 313 aa)
- LpxB, Lipid A disaccharide synthetase (COG0763; EC 2.4.1.182): OWEHO_RS07180 (WP_014201809.1, 369 aa)
- LpxK, Tetraacyldisaccharide-1-P 4'-kinase (Lipid A 4'-kinase) (COG1663; EC 2.7.1.130): OWEHO_RS17335 (WP_014203805.1, 336 aa)
- KdsA, 3-deoxy-D-manno-octulosonic acid (KDO) 8-phosphate synthase (COG2877; EC 2.5.1.55): OWEHO_RS04050 (WP_014201195.1, 266 aa)
- KdsB, CMP-2-keto-3-deoxyoctulosonic acid synthetase (COG1212; EC 2.7.7.38): OWEHO_RS04405 (WP_014201265.1, 252 aa)
- KdtA, 3-deoxy-D-manno-octulosonic-acid transferase (COG1519; EC 2.4.99.12;EC 2.4.99.13): OWEHO_RS08235 (WP_014202017.1, 433 aa)
- LpxP, Palmitoleoyl-ACP: Kdo2-lipid-IV acyltransferase (COG1560; EC 2.3.1.242): OWEHO_RS05385 (WP_014201459.1, 287 aa)

Pathway or system: Lipid A biosynthesis.
